2-deoxy-D-ribose 1-phosphate degradation in Anaerohalosphaera lusitana

Class: Carbohydrate degradation. Proteins placed by automatic annotation (unreviewed entries).

Sub-pathway: D-glyceraldehyde 3-phosphate and acetaldehyde from 2-deoxy-alpha-D-ribose 1-phosphate
Step 2 of 2: deoxyribose-phosphate aldolase (EC 4.1.2.4). Genes: deoC1 (STSP2_00899, A0A1U9NJJ6)
  2-deoxy-D-ribose 5-phosphate = D-glyceraldehyde 3-phosphate + acetaldehyde [RHEA:12821]
